MapMan bin: RNA processing > mRNA silencing > transacting siRNA pathway
Species: Physcomitrium patens
Database: MapMan bin assignment (PLAZA 5.0)
Identifier: 16.9.1
Parent bin: RNA processing > mRNA silencing
Child terms with annotated genes: RNA processing > mRNA silencing > transacting siRNA pathway > ssRNA polymerase (RDR6) (1); RNA processing > mRNA silencing > transacting siRNA pathway > regulatory protein (CLSY3/4) (2); RNA processing > mRNA silencing > transacting siRNA pathway > endoribonuclease (DCL4) (1)

RNA processing > mRNA silencing > transacting siRNA pathway > ssRNA polymerase (RDR6) (1):
LOC112296087

RNA processing > mRNA silencing > transacting siRNA pathway > regulatory protein (CLSY3/4) (2):
- LOC112273263 (protein CHROMATIN REMODELING 35)
- LOC112289842 (protein CHROMATIN REMODELING 35)

RNA processing > mRNA silencing > transacting siRNA pathway > endoribonuclease (DCL4) (1):
- LOC112277957 (endoribonuclease Dicer homolog 4)
